One subsystem of 16bestgem Pythium ultimum, a genome-scale metabolic model of Globisporangium ultimum: 4 reactions and 10 genes.

- 2 ATP + L-glutamine + hydrogencarbonate + H2O => L-glutamate + carbamoyl phosphate + 2 ADP + phosphate + 2 H+ in the cytosol. Carbon-dioxide:L-glutamine amido-ligase (ADP-forming,, encoded by (PYU1_T009377) or (PYU1_T000631) or (PYU1_T006861) or (PYU1_T001938) or (PYU1_T014044) or (PYU1_T001560).
- L-ornithine + carbamoyl phosphate <=> H+ + L-citrulline + phosphate in the cytosol. Carbamoyl-phosphate:L-ornithine carbamoyltransferase, encoded by PYU1_T011673.
- L-aspartate + L-citrulline + ATP => H+ + L-arginino-succinate + diphosphate + AMP in the cytosol. L-Citrulline:L-aspartate ligase (AMP-forming), encoded by PYU1_T005518.
- L-arginino-succinate <=> L-arginine + fumarate in the cytosol. N-(L-Argininosuccinate) arginie-lyase, encoded by (PYU1_T005125) or (PYU1_T004803).

Subsystem: L-arginine biosynthesis IV (archaebacteria)